L-arabinan degradation in Fibrisoma limi BUZ 3

Class: Glycan metabolism. Proteins placed by automatic annotation (unreviewed entries).

Other members. Genes: BN8_02400 (I2GHD7)
